Dimethylallyl diphosphate biosynthesis in Pachycephala philippinensis

Class: Isoprenoid biosynthesis. Proteins placed by automatic annotation (unreviewed entries).

Sub-pathway: dimethylallyl diphosphate from isopentenyl diphosphate
Step 1 of 1: isopentenyl-diphosphate Delta-isomerase (EC 5.3.3.2). Genes: Idi1 (PACPHI_R12483, A0A7K9PPE6)
  isopentenyl diphosphate = dimethylallyl diphosphate [RHEA:23284]
